# Ascorbate and aldarate metabolism - Filimonas lacunae
KEGG pathway fln00053
Organism: Filimonas lacunae (Prokaryotes > Bacteria > Bacteroidota > Filimonas)
Derived from the reference map by orthology, which does not show that the pathway is active here.
Class: Metabolism > Carbohydrate metabolism

[Reactions]
  UDP-glucose => UDP-glucuronate. UDP-glucose + H2O + 2 NAD+ <=> UDP-glucuronate + 2 NADH + 2 H+ (R00286, EC 1.1.1.22). Catalysed by UDPglucose 6-dehydrogenase: FLA_0283, FLA_0666.
  L-Ribulose 5-phosphate <=> D-Xylulose 5-phosphate (R05850, EC 5.1.3.4). Catalysed by L-ribulose-5-phosphate 4-epimerase: FLA_1869.
  myo-Inositol => D-Glucuronate. myo-Inositol + Oxygen <=> D-Glucuronate + H2O (R01184, EC 1.13.99.1). Catalysed by inositol oxygenase: FLA_5000.
  D-Glucuronolactone <=> D-Glucarate. D-Glucuronolactone + NAD+ + 2 H2O <=> D-Glucarate + NADH + H+ (R02957, EC 1.2.1.3). Catalysed by aldehyde dehydrogenase (NAD+): FLA_0022, FLA_1412, FLA_5956.
  2,5-Dioxopentanoate <=> 2-Oxoglutarate. 2,5-Dioxopentanoate + NADP+ + H2O <=> 2-Oxoglutarate + NADPH + H+ (R00264, EC 1.2.1.26, 1.2.1.3). Catalysed by aldehyde dehydrogenase (NAD+): FLA_0022, FLA_1412, FLA_5956; 2,5-dioxopentanoate dehydrogenase: FLA_4335, FLA_2803.
  2-Dehydro-3-deoxy-D-xylonate <=> 2,5-Dioxopentanoate. 2-Dehydro-3-deoxy-D-xylonate <=> 2,5-Dioxopentanoate + H2O (R09186, EC 4.2.1.141). Catalysed by 2-dehydro-3-deoxy-D-arabinonate dehydratase: FLA_2805.
